Thiamine diphosphate biosynthesis in Escherichia coli APEC O1

Class: Cofactor biosynthesis. Proteins placed by automatic annotation (unreviewed entries).

Sub-pathway: thiamine diphosphate from thiamine phosphate
Step 1 of 1: thiamine-phosphate kinase (EC 2.7.4.16). Genes: thiL (APECO1_1593, A0A0H2YWP6)
  thiamine phosphate + ATP = thiamine diphosphate + ADP [RHEA:15913]

Not placed at a step:
Member: thiazole synthase (EC 2.8.1.10). Genes: thiG (APECO1_2483, A0A0H2Z4Y1)
  [ThiS sulfur-carrier protein]-C-terminal-Gly-aminoethanethioate + 2-iminoacetate + 1-deoxy-D-xylulose 5-phosphate = [ThiS sulfur-carrier protein]-C-terminal Gly-Gly + 2-[(2R,5Z)-2-carboxy-4-methylthiazol-5(2H)-ylidene]ethyl phosphate + 2 H2O + H(+) [RHEA:26297]
Other members. Genes: thiD (APECO1_4442, A0A0H2Z0I1)
